Pathway: Sulfur metabolism - Ceratosolen solmsi marchali (fig wasp)
KEGG pathway csol00920
Organism: Ceratosolen solmsi marchali (fig wasp) (Eukaryotes > Animals > Insects > Hymenoptera)
Projected from a reference pathway through KEGG orthologs, so not all of it need apply to this organism.
Class: Metabolism > Energy metabolism

Sulfur is an essential element for life and the metabolism of organic sulfur compounds plays an important role in the global sulfur cycle. Sulfur occurs in various oxidation states ranging from +6 in sulfate to -2 in sulfide (H2S). Sulfate reduction can occur in both an energy consuming assimilatory pathway and an energy producing dissimilatory pathway. The assimilatory pathway, which is found in a wide range of organisms, produces reduced sulfur compounds for the biosynthesis of S-containing amino acids and does not lead to direct excretion of sulfide. In the dissimilatory pathway, which is restricted to obligatory anaerobic bacterial and archaeal lineages, sulfate (or sulfur) is the terminal electron acceptor of the respiratory chain producing large quantities of inorganic sulfide. Both pathways start from the activation of sulfate by reaction with ATP to form adenylyl sulfate (APS). In the assimilatory pathway APS is converted to 3'-phosphoadenylyl sulfate (PAPS) and then reduced to sulfite, and sulfite is further reduced to sulfide by the assimilatory sulfite reductase. In the dissimilatory pathway APS is directly reduced to sulfite, and sulfite is further reduced to sulfide by the dissimilatory sulfite reductase. The capacity for oxidation of sulfur is quite widespread among bacteria and archaea, comprising phototrophs and chemolithoautotrophs. The SOX (sulfur-oxidation) system is a well-known sulfur oxidation pathway and is found in both photosynthetic and non-photosynthetic sulfur-oxidizing bacteria. Green sulfur bacteria and purple sulfur bacteria carry out anoxygenic photosynthesis with reduced sulfur compounds such as sulfide and elemental sulfur, as well as thiosulfate (in some species with the SOX system), as the electron donor for photoautotrophic growth. In some chemolithoautotrophic sulfur oxidizers (such as Thiobacillus denitrificans), it has been suggested that dissimilatory sulfur reduction enzymes operate in the reverse direction, forming a sulfur oxidation pathway from sulfite to APS and then to sulfate.

Reactions:
Sulfate <=> Adenylyl sulfate. ATP + Sulfate <=> Diphosphate + Adenylyl sulfate (R00529, EC 2.7.7.4). Catalysed by 3'-phosphoadenosine 5'-phosphosulfate synthase: Papss (105367285).
Adenylyl sulfate => 3'-Phosphoadenylyl sulfate. ATP + Adenylyl sulfate <=> ADP + 3'-Phosphoadenylyl sulfate (R00509, EC 2.7.1.25). Catalysed by 3'-phosphoadenosine 5'-phosphosulfate synthase: Papss.
3'-Phosphoadenylyl sulfate => Adenylyl sulfate. 3'-Phosphoadenylyl sulfate + H2O <=> Adenylyl sulfate + Orthophosphate (R00508, EC 3.1.3.7). Catalysed by 3'(2'), 5'-bisphosphate nucleotidase: 105367208.
Sulfite => Sulfate. Sulfite + Oxygen + H2O <=> Sulfate + Hydrogen peroxide (R00533, EC 1.8.3.1). Catalysed by sulfite oxidase: shop (105362330).
Hydrogen sulfide => S-Sulfanylglutathione. Hydrogen sulfide + Glutathione + Quinone <=> S-Sulfanylglutathione + Hydroquinone (R11929, EC 1.8.5.8). Catalysed by eukaryotic sulfide quinone oxidoreductase: Sqor (105366595).
S-Sulfanylglutathione => Sulfite. S-Sulfanylglutathione + Oxygen + H2O <=> Glutathione + Sulfite (R08678, EC 1.13.11.18). Catalysed by sulfur dioxygenase: sprt (105366511), 105367773.
Methanethiol => Hydrogen sulfide. Methanethiol + Oxygen + H2O <=> Hydrogen sulfide + Formaldehyde + Hydrogen peroxide (R01851, EC 1.8.3.4). Catalysed by methanethiol oxidase: 105361326.

Compounds on the reference map, across all species:
Acetate; Succinate; 3'-Phosphoadenylyl sulfate; Adenosine 3',5'-bisphosphate; Sulfate; L-Serine; L-Methionine; Acetaldehyde; Sulfur; Sulfite; L-Cysteine; L-Homocysteine; Adenylyl sulfate; Taurine; L-Homoserine; Hydrogen sulfide; Thiosulfate; Methanethiol; Acrylic acid; Dimethyl sulfide; Propenoyl-CoA; O-Acetyl-L-serine; 3-Hydroxypropanoate; O-Succinyl-L-homoserine; 4-Methylthio-2-oxobutanoic acid; Trithionate; Tetrathionate; S-Methyl-L-methionine; 2-(Methylthio)ethanesulfonate; S,S-Dimethyl-beta-propiothetin; 3-(Methylthio)propanoate; Dimethyl sulfone; Dimethyl sulfoxide; Methanesulfonic acid; Alkanesulfonate; S-Sulfanylglutathione; Polysulfide; 3-(Methylthio)propanoyl-CoA; 3-(Methylthio)acryloyl-CoA; (2R)-2-Hydroxy-4-(methylsulfanyl)butanoate; (2R)-4-(Dimethylsulfaniumyl)-2-hydroxybutanoate; Protein-trisulfide; 3-Aminopropyl(dimethyl)sulfanium; 3-Dimethylsulfoniopropionaldehyde

Related pathways:
Glycine, serine and threonine metabolism; Cysteine and methionine metabolism; Propanoate metabolism
